Biotin biosynthesis in Puccinia graminis f. sp. tritici

Class: Cofactor biosynthesis. Proteins placed by automatic annotation (unreviewed entries).

Other members. Genes: BIO2_1 (PGT21_032937, A0A5B0PFI8), BIO2_2 (PGT21_036998, A0A5B0R386)
